N-acetylneuraminate degradation in Mytilus galloprovincialis

Class: Amino-sugar metabolism. Proteins placed by automatic annotation (unreviewed entries).

Member: N-acylglucosamine 2-epimerase (EC 5.1.3.8). Genes: MGAL_10B066153 (A0A8B6C4X9)
  an N-acyl-D-glucosamine = an N-acyl-D-mannosamine [RHEA:19033]
